Organism: Bradyrhizobium manausense. Proteins placed by automatic annotation (unreviewed entries).

Member: dTDP-4-dehydrorhamnose 3,5-epimerase (EC 5.1.3.13). Genes: AOQ71_02370 (A0A0R3EB38)
  dTDP-4-dehydro-6-deoxy-alpha-D-glucose = dTDP-4-dehydro-beta-L-rhamnose [RHEA:16969]
Member: dTDP-4-dehydrorhamnose reductase (EC 1.1.1.133). Genes: AOQ71_15850 (A0A0R3DWV1)
  dTDP-beta-L-rhamnose + NADP(+) = dTDP-4-dehydro-beta-L-rhamnose + NADPH + H(+) [RHEA:21796]

Pathway: dTDP-L-rhamnose biosynthesis (carbohydrate biosynthesis) in Bradyrhizobium manausense.
